Propanoyl-CoA degradation in Roseovarius pacificus

Class: Metabolic intermediate metabolism. Proteins placed by automatic annotation (unreviewed entries).

Sub-pathway: succinyl-CoA from propanoyl-CoA
Step 1 of 3: propionyl-CoA carboxylase (EC 6.4.1.3). Genes: SAMN05444398_101650 (A0A1M6Y1A0)
  propanoyl-CoA + hydrogencarbonate + ATP = (S)-methylmalonyl-CoA + ADP + phosphate + H(+) [RHEA:23720]
